Lipoprotein biosynthesis (N-acyl transfer) in Alloacidobacterium dinghuense

Class: Protein modification. Proteins placed by automatic annotation (unreviewed entries).

Member: apolipoprotein N-acyltransferase (EC 2.3.1.269). Genes: lnt (H7849_13575, A0A7G8BCE9)
  N-terminal S-1,2-diacyl-sn-glyceryl-L-cysteinyl-[lipoprotein] + a glycerophospholipid = N-acyl-S-1,2-diacyl-sn-glyceryl-L-cysteinyl-[lipoprotein] + a 2-acyl-sn-glycero-3-phospholipid + H(+) [RHEA:48228]
